Glucan Metabolism in Microbispora rosea ATCC 12950
Subsystem of EMBL GEMs Microbispora rosea ATCC 12950, a genome-scale metabolic model of Microbispora rosea ATCC 12950. It holds 5 reactions and 4 genes.
The model file names no subsystems; reactions are grouped by the subsystem or pathway that their identifiers have in BiGG, VMH, KEGG or MetaCyc, so a group may be only a fragment of its pathway.

reaction | equation | compartment | EC | gene rule | PMID
Glucan hydrolysis by beta-1,4- and beta-1,3 glucosidase | 3 H2O + Beta-1,3/1,4-glucan (Barley, n=4, Glc beta1->3,4 Glc) → 4 D-Glucose | cytosol | - | WP_076433358.1 or WP_076437321.1 or WP_076438529.1 | -
Glucan hydrolysis by beta-1,4- and beta-1,3 glucosidase | 5 H2O + Beta-1,3/1,4-glucan (Barley, n=6, Glc beta1->3,4 Glc) → 6 D-Glucose | cytosol | - | WP_076433358.1 or WP_076437321.1 or WP_076438529.1 | -
Glucan hydrolysis by beta-1,4- and beta-1,3 glucosidase | 249 H2O + Beta-1,3/1,4-glucan (Barley, n=1500, Glc beta1->3,4 Glc) → 250 Beta-1,3/1,4-glucan (Barley, n=6, Glc beta1->3,4 Glc) | extracellular space | - | WP_076431752.1 | -
Glucan hydrolysis by beta-1,4- and beta-1,3 glucosidase | 309 H2O + Beta-1,3/1,4-glucan (Barley, n=1500, Glc beta1->3,4 Glc) → 180 Beta-1,3/1,4-glucan (Barley, n=4, Glc beta1->3,4 Glc) + 130 Beta-1,3/1,4-glucan (Barley, n=6, Glc beta1->3,4 Glc) | extracellular space | - | WP_076431752.1 | -
Glucan hydrolysis by beta-1,4- and beta-1,3 glucosidase | 374 H2O + Beta-1,3/1,4-glucan (Barley, n=1500, Glc beta1->3,4 Glc) → 375 Beta-1,3/1,4-glucan (Barley, n=4, Glc beta1->3,4 Glc) | extracellular space | - | WP_076431752.1 | -